A KEGG organism pathway
Organism: Litchfieldia suaedae (Prokaryotes > Bacteria > Bacilli > Litchfieldia)
Derived from the reference map by orthology, which does not show that the pathway is active here.

## Reaction sequence 1
1. L-Methionine => S-Adenosyl-L-methionine. Orthophosphate + Diphosphate + S-Adenosyl-L-methionine <=> ATP + L-Methionine + H2O (R00177, EC 2.5.1.6). Catalysed by S-adenosylmethionine synthetase: IM538_19345.
2. S-Adenosyl-L-methionine => S-Adenosylmethioninamine. S-Adenosyl-L-methionine + H+ <=> S-Adenosylmethioninamine + CO2 (R00178, EC 4.1.1.50). Catalysed by S-adenosylmethionine decarboxylase: speD (IM538_03570), IM538_18475.
3. S-Adenosylmethioninamine => 5'-Methylthioadenosine. S-Adenosylmethioninamine + Putrescine <=> 5'-Methylthioadenosine + Spermidine (R01920, EC 2.5.1.16). Catalysed by spermidine synthase: speE (IM538_22825).
4. 5'-Methylthioadenosine => 5-Methylthio-D-ribose. 5'-Methylthioadenosine + H2O <=> Adenine + 5-Methylthio-D-ribose (R01401, EC 3.2.2.9). Catalysed by adenosylhomocysteine nucleosidase: mtnN (IM538_17685).
5. 5-Methylthio-D-ribose => S-Methyl-5-thio-D-ribose 1-phosphate. ATP + 5-Methylthio-D-ribose <=> ADP + S-Methyl-5-thio-D-ribose 1-phosphate (R04143, EC 2.7.1.100). Catalysed by 5-methylthioribose kinase: IM538_06100.
- Alternative to steps 4-5: 5'-Methylthioadenosine => S-Methyl-5-thio-D-ribose 1-phosphate. 5'-Methylthioadenosine + Orthophosphate <=> Adenine + S-Methyl-5-thio-D-ribose 1-phosphate (R01402, EC 2.4.2.28). Catalysed by purine-nucleoside/S-methyl-5'-thioadenosine phosphorylase / adenosine deaminase: pgeF (IM538_10440).
6. S-Methyl-5-thio-D-ribose 1-phosphate <=> S-Methyl-5-thio-D-ribulose 1-phosphate (R04420, EC 5.3.1.23). Catalysed by methylthioribose-1-phosphate isomerase: mtnA (IM538_06095).
7. S-Methyl-5-thio-D-ribulose 1-phosphate => 2,3-Diketo-5-methylthiopentyl-1-phosphate. S-Methyl-5-thio-D-ribulose 1-phosphate <=> 2,3-Diketo-5-methylthiopentyl-1-phosphate + H2O (R07392, EC 4.2.1.109). Catalysed by methylthioribulose-1-phosphate dehydratase: IM538_06125.
8. 2,3-Diketo-5-methylthiopentyl-1-phosphate <=> 2-Hydroxy-3-keto-5-methylthiopentenyl-1-phosphate (R07393, EC 5.3.2.5). Catalysed by 2,3-diketo-5-methylthiopentyl-1-phosphate enolase: mtnW (IM538_06115).
9. 2-Hydroxy-3-keto-5-methylthiopentenyl-1-phosphate => 1,2-Dihydroxy-5-(methylthio)pent-1-en-3-one. 2-Hydroxy-3-keto-5-methylthiopentenyl-1-phosphate + H2O <=> 1,2-Dihydroxy-5-(methylthio)pent-1-en-3-one + Orthophosphate (R07394, EC 3.1.3.87). Catalysed by 2-hydroxy-3-keto-5-methylthiopentenyl-1-phosphate phosphatase: IM538_06120.
10. 1,2-Dihydroxy-5-(methylthio)pent-1-en-3-one => 4-Methylthio-2-oxobutanoic acid. 1,2-Dihydroxy-5-(methylthio)pent-1-en-3-one + Oxygen <=> 4-Methylthio-2-oxobutanoic acid + Formate (R07364, EC 1.13.11.54). Catalysed by 1,2-dihydroxy-3-keto-5-methylthiopentene dioxygenase: IM538_06130.
11. 4-Methylthio-2-oxobutanoic acid <=> L-Methionine. L-Glutamine + 4-Methylthio-2-oxobutanoic acid <=> 2-Oxoglutaramate + L-Methionine (R12507, EC 2.6.1.117). Catalysed by L-glutamine---4-(methylsulfanyl)-2-oxobutanoate aminotransferase: IM538_06110.

## Reaction sequence 2
1. L-Serine <=> O-Acetyl-L-serine. L-Serine + Acetyl-CoA <=> O-Acetyl-L-serine + CoA (R00586, EC 2.3.1.30). Catalysed by serine O-acetyltransferase: cysE (IM538_00620), cysE (IM538_20755).
2. O-Acetyl-L-serine + Hydrogen sulfide => L-Cysteine. O-Acetyl-L-serine + Hydrogen sulfide <=> L-Cysteine + Acetate (R00897, EC 2.5.1.47). Catalysed by cysteine synthase: cysK (IM538_00440), cysK (IM538_19085).

## Reaction sequence 3 (genes listed for only part of it)
1. L-Aspartate => 4-Phospho-L-aspartate. ATP + L-Aspartate <=> ADP + 4-Phospho-L-aspartate (R00480, EC 2.7.2.4). Catalysed by aspartate kinase: dapG (IM538_11110), IM538_18310.
2. 4-Phospho-L-aspartate => L-Aspartate 4-semialdehyde. L-Aspartate 4-semialdehyde + Orthophosphate + NADP+ <=> 4-Phospho-L-aspartate + NADPH + H+ (R02291, EC 1.2.1.11). Catalysed by aspartate-semialdehyde dehydrogenase: asd (IM538_11105).
3. L-Aspartate 4-semialdehyde <=> L-Homoserine. L-Homoserine + NAD+ <=> L-Aspartate 4-semialdehyde + NADH + H+ (R01773, EC 1.1.1.3). Catalysed by homoserine dehydrogenase: IM538_20225. Alternatively: L-Homoserine + NADP+ <=> L-Aspartate 4-semialdehyde + NADPH + H+ (R01775, EC 1.1.1.3). Catalysed by homoserine dehydrogenase: IM538_20225.
4. L-Homoserine <=> O-Succinyl-L-homoserine. Succinyl-CoA + L-Homoserine <=> CoA + O-Succinyl-L-homoserine (R01777, EC 2.3.1.46). Catalysed by homoserine O-succinyltransferase/O-acetyltransferase: metA (IM538_15195).
5. O-Succinyl-L-homoserine => L-Cystathionine. Reaction R03260. No gene is listed for this step.
6. From the product of step 3: L-Homoserine => O-Phospho-L-homoserine. ATP + L-Homoserine <=> ADP + O-Phospho-L-homoserine (R01771, EC 2.7.1.39). Catalysed by homoserine kinase: IM538_20215.
7. O-Phospho-L-homoserine => L-Cystathionine. Reaction R13363. No gene is listed for this step.
8. L-Cystathionine => L-Homocysteine. L-Cystathionine + H2O <=> L-Homocysteine + Ammonia + Pyruvate (R01286, EC 4.4.1.13). Catalysed by cysteine-S-conjugate beta-lyase: IM538_19955.
9. L-Homocysteine => L-Methionine. 5-Methyltetrahydrofolate + L-Homocysteine <=> Tetrahydrofolate + L-Methionine (R00946, EC 2.1.1.13). Catalysed by 5-methyltetrahydrofolate--homocysteine methyltransferase: metH (IM538_05120); methionine synthase / methylenetetrahydrofolate reductase (NADH): IM538_05125.

## Reaction sequence 4 (genes listed for only part of it)
1. L-Methionine => S-Adenosyl-L-methionine. Reaction R00177 (IM538_19345), as in step 1 of reaction sequence 1.
2. S-Adenosyl-L-methionine => S-Adenosyl-L-homocysteine. Reaction R10404. No gene is listed for this step.
3. S-Adenosyl-L-homocysteine => S-Ribosyl-L-homocysteine. S-Adenosyl-L-homocysteine + H2O <=> S-Ribosyl-L-homocysteine + Adenine (R00194, EC 3.2.2.9). Catalysed by adenosylhomocysteine nucleosidase: mtnN.
4. S-Ribosyl-L-homocysteine => L-Homocysteine. S-Ribosyl-L-homocysteine <=> (S)-4,5-Dihydroxypentane-2,3-dione + L-Homocysteine (R01291, EC 4.4.1.21). Catalysed by S-ribosylhomocysteine lyase: IM538_19535.
5. L-Homocysteine => L-Cystathionine. O-Acetyl-L-serine + L-Homocysteine <=> L-Cystathionine + Acetate (R10305, EC 2.5.1.134). Catalysed by cystathionine beta-synthase (O-acetyl-L-serine): cysK (IM538_17680).
6. L-Cystathionine <=> L-Cysteine. L-Cystathionine + H2O <=> L-Cysteine + Ammonia + 2-Oxobutanoate (R01001, EC 4.4.1.1). Catalysed by cystathionine gamma-lyase / homocysteine desulfhydrase: IM538_17675.

## Further reactions
- L-Methionine => Methanethiol. L-Methionine + H2O <=> Methanethiol + Ammonia + 2-Oxobutanoate (R00654, EC 4.4.1.11). Catalysed by methionine-gamma-lyase: megL (IM538_18895).
- Methanethiol => L-Methionine. O-Acetyl-L-homoserine + Methanethiol <=> L-Methionine + Acetate (R00651, EC 2.5.1.49). Catalysed by O-acetylhomoserine (thiol)-lyase: IM538_20375.
- 5'-Methylthioadenosine => 5'-S-Methyl-5'-thioinosine. 5'-Methylthioadenosine + H2O <=> 5'-S-Methyl-5'-thioinosine + Ammonia (R09660, EC 3.5.4.31). Catalysed by 5-methylthioadenosine/S-adenosylhomocysteine deaminase: IM538_13270.
- 1,2-Dihydroxy-5-(methylthio)pent-1-en-3-one => 3-(Methylthio)propanoate. 1,2-Dihydroxy-5-(methylthio)pent-1-en-3-one + Oxygen <=> 3-(Methylthio)propanoate + Formate + CO (R07363, EC 1.13.11.53). Catalysed by 1,2-dihydroxy-3-keto-5-methylthiopentene dioxygenase: IM538_06130.
- S-Inosyl-L-homocysteine => S-Adenosyl-L-homocysteine. S-Adenosyl-L-homocysteine + H2O <=> S-Inosyl-L-homocysteine + Ammonia (R00193, EC 3.5.4.28). Catalysed by 5-methylthioadenosine/S-adenosylhomocysteine deaminase: IM538_13270.
- L-Homoserine => O-Acetyl-L-homoserine. Acetyl-CoA + L-Homoserine <=> CoA + O-Acetyl-L-homoserine (R01776, EC 2.3.1.31). Catalysed by homoserine O-succinyltransferase/O-acetyltransferase: metA.
- O-Acetyl-L-homoserine => L-Homocysteine. O-Acetyl-L-homoserine + Hydrogen sulfide <=> L-Homocysteine + Acetate (R01287, EC 2.5.1.49). Catalysed by O-acetylhomoserine (thiol)-lyase: IM538_20375.
- O-Acetyl-L-homoserine => L-Homocysteine. O-Acetyl-L-homoserine + Thiosulfate + Thioredoxin + H+ <=> L-Homocysteine + Sulfite + Thioredoxin disulfide + Acetate (R02026). Catalysed by O-acetylhomoserine (thiol)-lyase: IM538_20375.
- L-Cysteine <=> Pyruvate. L-Cysteine + H2O <=> Hydrogen sulfide + Pyruvate + Ammonia (R00782, EC 4.4.1.1, 4.4.1.13). Catalysed by cysteine-S-conjugate beta-lyase: IM538_19955; cystathionine gamma-lyase / homocysteine desulfhydrase: IM538_17675.
- 3-Sulfino-L-alanine => 3-Sulfinylpyruvate. 3-Sulfino-L-alanine + 2-Oxoglutarate <=> 3-Sulfinylpyruvate + L-Glutamate (R02619, EC 2.6.1.1). Catalysed by aspartate aminotransferase: IM538_15575.
- Mercaptopyruvate => 3-Mercaptolactate. 3-Mercaptolactate + NAD+ <=> Mercaptopyruvate + NADH + H+ (R03104, EC 1.1.1.27). Catalysed by L-lactate dehydrogenase: IM538_23105.
- Mercaptopyruvate => Pyruvate. Mercaptopyruvate + Thioredoxin <=> Hydrogen sulfide + Pyruvate + Thioredoxin disulfide (R03105, EC 2.8.1.2). Catalysed by thiosulfate/3-mercaptopyruvate sulfurtransferase: IM538_15295.
- L-Cysteine <=> Mercaptopyruvate. L-Cysteine + 2-Oxoglutarate <=> Mercaptopyruvate + Glutamate (R00896, EC 2.6.1.1). Catalysed by aspartate aminotransferase: IM538_15575.
- L-Cysteate <=> 3-Sulfopyruvate. L-Cysteate + 2-Oxoglutarate <=> 3-Sulfopyruvate + L-Glutamate (R02433, EC 2.6.1.1). Catalysed by aspartate aminotransferase: IM538_15575.
- L-Cysteine <=> D-Cysteine (R00903, EC 5.1.1.10). Catalysed by amino-acid racemase: IM538_19385.
- L-Cystine => Thiocysteine. L-Cystine + H2O <=> Pyruvate + Ammonia + Thiocysteine (R02408, EC 4.4.1.1, 4.4.1.13). Catalysed by cysteine-S-conjugate beta-lyase: IM538_19955; cystathionine gamma-lyase / homocysteine desulfhydrase: IM538_17675.
- L-Serine => Dehydroalanine. L-Serine <=> Dehydroalanine + H2O (R00590, EC 4.3.1.17). Catalysed by L-serine dehydratase: sdaAB (IM538_10640), sdaAA (IM538_10645).
- O-Phospho-L-serine <=> 3-Phosphonooxypyruvate. O-Phospho-L-serine + 2-Oxoglutarate <=> 3-Phosphonooxypyruvate + L-Glutamate (R04173, EC 2.6.1.52). Catalysed by phosphoserine aminotransferase: serC (IM538_04580).
- 3-Phosphonooxypyruvate <=> 3-Phospho-D-glycerate. 3-Phospho-D-glycerate + NAD+ <=> 3-Phosphonooxypyruvate + NADH + H+ (R01513, EC 1.1.1.95). Catalysed by D-3-phosphoglycerate dehydrogenase / 2-oxoglutarate reductase: IM538_03625, IM538_15960.
- O-Phospho-L-serine => L-Cysteine. O-Phospho-L-serine + Hydrogen sulfide <=> L-Cysteine + Orthophosphate (R07274, EC 2.5.1.47). Catalysed by cysteine synthase: cysK.
- L-Methionine S-oxide => L-Methionine. L-Methionine + Thioredoxin disulfide + H2O <=> L-Methionine S-oxide + Thioredoxin (R02025, EC 1.8.4.14). Catalysed by L-methionine (R)-S-oxide reductase: IM538_18890.
- (2R)-3-Sulfolactate <=> 3-Sulfopyruvate. (2R)-3-Sulfolactate + NAD+ <=> 3-Sulfopyruvate + NADH + H+ (R07136, EC 1.1.1.37). Catalysed by malate dehydrogenase: mdh (IM538_18665).

The pathway described above: Cysteine and methionine metabolism - Litchfieldia suaedae
KEGG pathway csua00270
Class: Metabolism > Amino acid metabolism

Cysteine and methionine are sulfur-containing amino acids. Cysteine is synthesized from serine through different pathways in different organism groups. In bacteria and plants, cysteine is converted from serine (via acetylserine) by transfer of hydrogen sulfide. In animals, methionine-derived homocysteine is used as sulfur source and its condensation product with serine (cystathionine) is converted to cysteine. Cysteine is metabolized to pyruvate in multiple routes. Methionine is an essential amino acid, which animals cannot synthesize. In bacteria and plants, methionine is synthesized from aspartate. S-Adenosylmethionine (SAM), synthesized from methionine and ATP, is a methyl group donor in many important transfer reactions including DNA methylation for regulation of gene expression. SAM may also be used to regenerate methionine in the methionine salvage pathway.

## Modules complete in this genome
- Cysteine biosynthesis, serine => cysteine (M00021)
- Methionine salvage pathway (M00034)
